# 11 > 3 > 2 > 8

Organism: Solanum tuberosum
Source: MapMan bin assignment (Mercator4 v7, UniTato)

Genes assigned to this bin (2):
- Soltu.DM.03G036360
- Soltu.DM.07G011670

Identifier: 11.3.2.8
Parent bin: Chromatin organisation > post-translational histone modification > histone acetylation
